Polypeptide chain elongation in Anopheles merus

Class: Protein biosynthesis. Proteins placed by automatic annotation (unreviewed entries).

Other members. Genes: AMEM015935 (A0A182VJA8)
